One subsystem of AGORA2 Megamonas rupellensis DSM 19944, a genome-scale metabolic model of Megamonas rupellensis DSM 19944, version 2.01: 14 reactions and 1 gene.
Reactions are grouped by the subsystem they have in other AGORA2 strains.

1. Chorismate pyruvate lyase, EC 4.1.3.40
   chorismate → 4-hydroxybenzoate + Pyruvate  (cytoplasm)
   MetaNetX MNXR1161

2. Hydroxybenzoate octaprenyltransferase, EC 2.5.1.39
   4-hydroxybenzoate + all-trans-Octaprenyl diphosphate → 3-Octaprenyl-4-hydroxybenzoate + Diphosphate  (cytoplasm)
   MetaNetX MNXR55621

3. Octaprenyl-hydroxybenzoate decarboxylase, EC 4.1.1.-
   3-Octaprenyl-4-hydroxybenzoate + H+ → 2-Octaprenylphenol + CO2  (cytoplasm)
   MetaNetX MNXR3978

4. 2-Octaprenylphenol hydroxylase (anaerobic)
   2-Octaprenylphenol + 2 ATP + 3 H2O + NAD+ → 2-Octaprenyl-6-hydroxyphenol + 2 ADP + 3 H+ + NADH + 2 phosphate  (cytoplasm)
   MetaNetX MNXR3981

5. 2-octaprenyl-6-hydroxyphenol methylase, EC 2.1.1.222, 2.1.1.64
   2-Octaprenyl-6-hydroxyphenol + S-Adenosyl-L-methionine → 2-Octaprenyl-6-methoxyphenol + S-Adenosyl-L-homocysteine + H+  (cytoplasm)
   MetaNetX MNXR3953

6. 2-octaprenyl-6-methoxyphenol hydroxylase (anaerobic), EC 1.14.13.-
   2-Octaprenyl-6-methoxyphenol + 2 ATP + 3 H2O + NAD+ → 2-Octaprenyl-6-methoxy-1,4-benzoquinol + 2 ADP + 3 H+ + NADH + 2 phosphate  (cytoplasm)

7. 2-Octaprenyl-6-methoxy-benzoquinol methylase, EC 2.1.1.201
   2-Octaprenyl-6-methoxy-1,4-benzoquinol + S-Adenosyl-L-methionine → 2-Octaprenyl-3-methyl-6-methoxy- 1,4-benzoquinol + S-Adenosyl-L-homocysteine + H+  (cytoplasm)
   MetaNetX MNXR69584

8. 2-Octaprenyl-3-methyl-6-methoxy-1,4-benzoquinol hydroxylase (anaerobic), EC 1.14.13.-
   2-Octaprenyl-3-methyl-6-methoxy- 1,4-benzoquinol + 2 ATP + 3 H2O + NAD+ → 2-Octaprenyl-3-methyl-5-hydroxy-6-methoxy-1,4-benzoquinol + 2 ADP + 3 H+ + NADH + 2 phosphate  (cytoplasm)
   MetaNetX MNXR69587

9. 3-Dimethylubiquinonol 3-methyltransferase, EC 2.1.1.64
   2-Octaprenyl-3-methyl-5-hydroxy-6-methoxy-1,4-benzoquinol + S-Adenosyl-L-methionine → S-Adenosyl-L-homocysteine + H+ + Ubiquinol-8  (cytoplasm)
   MetaNetX MNXR1632

10. S-adenosylmethione:2-demthylmenaquinone methyltransferase (menaquinone 7), reversed, EC 2.1.1.163
   S-Adenosyl-L-homocysteine + H+ + Menaquinone 7 → 2-Demethylmenaquinone 7 + S-Adenosyl-L-methionine  (cytoplasm)
   MetaNetX MNXR81103

11. 1,4-dihydroxy-2-naphthoate polyprenyltransferase, EC 2.5.1.74
   2-Demethylmenaquinone 7 + CO2 + NADH + Diphosphate → 1,4-Dihydroxy-2-naphthoate + all-trans-Heptaprenyl diphosphate + NAD+  (cytoplasm)
   MetaNetX MNXR79883

12. 1,4-dihydroxy-2-naphthoate octaprenyltransferase, EC 2.5.1.74
   1,4-Dihydroxy-2-naphthoate + H+ + all-trans-Octaprenyl diphosphate → 2-Demethylmenaquinol 8 + CO2 + Diphosphate  (cytoplasm)
   MetaNetX MNXR55224

13. S-adenosylmethione:2-demthylmenaquinole methyltransferase (menaquinone 8), EC 2.1.1.163
   2-Demethylmenaquinol 8 + S-Adenosyl-L-methionine → S-Adenosyl-L-homocysteine + H+ + Menaquinol 8  (cytoplasm)
   MetaNetX MNXR710

14. 2-succinyl-5-enolpyruvyl-6-hydroxy-3-cyclohexene-1-carboxylic-acid synthase, EC 2.2.1.9
   2-Oxoglutarate + H+ + Isochorismate → 2-Succinyl-5-enolpyruvyl-6-hydroxy-3-cyclohexene-1-carboxylate + CO2  (cytoplasm)
   Genes: F553_RS0106065
   MetaNetX MNXR57284

Subsystem: Ubiquinone and other terpenoid-quinone biosynthesis